EMBL GEMs Luteipulveratus mongoliensis MN07 A0370: Membrane Lipid Metabolism
Organism: Luteipulveratus mongoliensis MN07 A0370
51 reactions and 27 genes.
The model file names no subsystems; reactions are grouped by the subsystem or pathway that their identifiers have in BiGG, VMH, KEGG or MetaCyc, so a group may be only a fragment of its pathway.

- Butanoyl-CoA + FAD <-> Crotonoyl-CoA + FADH2 in the cytosol. Acyl-CoA dehydrogenase (butanoyl-CoA) (EC 1.3.99.3), encoded by WP_052590322.1 or WP_052591908.1 or WP_052594584.1 or WP_052594978.1 or WP_052595089.1 or WP_052596056.1 or WP_052597348.1.
- (S)-3-Hydroxybutanoyl-CoA <-> Crotonoyl-CoA + H2O in the cytosol. 3-hydroxyacyl-CoA dehydratase (3-hydroxybutanoyl-CoA) (EC 4.2.1.55), encoded by WP_052591478.1 or WP_052593114.1 or WP_052594092.1 or WP_052594481.1 or WP_052597506.1 or WP_083450389.1.
- FAD + Hexanoyl-CoA (n-C6:0CoA) <-> FADH2 + Trans-Hex-2-enoyl-CoA in the cytosol. Acyl-CoA dehydrogenase (hexanoyl-CoA) (EC 1.3.99.3), encoded by WP_052590322.1 or WP_052591908.1 or WP_052594584.1 or WP_052594978.1 or WP_052595089.1 or WP_052596056.1 or WP_052597348.1.
- (S)-3-Hydroxyhexanoyl-CoA <-> H2O + Trans-Hex-2-enoyl-CoA in the cytosol. 3-hydroxyacyl-CoA dehydratase (3-hydroxyhexanoyl-CoA) (EC 4.2.1.74), encoded by WP_052591478.1 or WP_052593114.1 or WP_052594092.1 or WP_052594481.1 or WP_052597047.1 or WP_052597506.1 or WP_083450389.1.
- FAD + Octanoyl-CoA (n-C8:0CoA) <-> FADH2 + Trans-Oct-2-enoyl-CoA in the cytosol. Acyl-CoA dehydrogenase (octanoyl-CoA) (EC 1.3.99.3), encoded by WP_052590322.1 or WP_052591908.1 or WP_052594584.1 or WP_052594978.1 or WP_052595089.1 or WP_052596056.1 or WP_052597348.1.
- (S)-3-Hydroxyoctanoyl-CoA <-> H2O + Trans-Oct-2-enoyl-CoA in the cytosol. 3-hydroxyacyl-CoA dehydratase (3-hydroxyoctanoyl-CoA) (EC 4.2.1.74), encoded by WP_052591478.1 or WP_052593114.1 or WP_052594092.1 or WP_052594481.1 or WP_052597047.1 or WP_052597506.1 or WP_083450389.1.
- Dodecanoyl-CoA (n-C12:0CoA) + FAD -> Trans-Dodec-2-enoyl-CoA + FADH2 in the cytosol. Acyl-CoA dehydrogenase (dodecanoyl-CoA) (EC 1.3.99.3), encoded by WP_052590322.1 or WP_052591908.1 or WP_052594584.1 or WP_052594978.1 or WP_052595089.1 or WP_052596056.1 or WP_052597348.1.
- (S)-3-Hydroxydodecanoyl-CoA <-> Trans-Dodec-2-enoyl-CoA + H2O in the cytosol. 3-hydroxyacyl-CoA dehydratase (3-hydroxydodecanoyl-CoA) (EC 4.2.1.74), encoded by WP_052593114.1 or WP_052594092.1 or WP_052594481.1 or WP_052597506.1 or WP_083450389.1.
- FAD + Tetradecanoyl-CoA (n-C14:0CoA) <-> FADH2 + Trans-Tetradec-2-enoyl-CoA in the cytosol. Acyl-CoA dehydrogenase (tetradecanoyl-CoA) (EC 1.3.99.3), encoded by WP_052590322.1 or WP_052591908.1 or WP_052594584.1 or WP_052594978.1 or WP_052595089.1 or WP_052596056.1 or WP_052597348.1.
- Tetradecenoyl-CoA (n-C14:1CoA) <-> Trans-Tetradec-2-enoyl-CoA in the cytosol. 3-cis-2-trans-enoyl-CoA isomerase (EC 5.3.3.8), encoded by WP_052593114.1 or WP_052594092.1 or WP_052594481.1 or WP_052597506.1 or WP_083450389.1.
- (S)-3-Hydroxytetradecanoyl-CoA <-> H2O + Trans-Tetradec-2-enoyl-CoA in the cytosol. 3-hydroxyacyl-CoA dehydratase (3-hydroxytetradecanoyl-CoA) (EC 4.2.1.74), encoded by WP_052591478.1 or WP_052593114.1 or WP_052594092.1 or WP_052594481.1 or WP_052597047.1 or WP_052597506.1 or WP_083450389.1.
- FAD + Stearoyl-CoA (n-C18:0CoA) <-> FADH2 + Trans-Octadec-2-enoyl-CoA in the cytosol. Acyl-CoA dehydrogenase (octadecanoyl-CoA), encoded by WP_052590322.1 or WP_052591908.1 or WP_052594584.1 or WP_052594978.1 or WP_052595089.1 or WP_052596056.1 or WP_052597348.1.
- Octadecenoyl-CoA (n-C18:1CoA) <-> Trans-Octadec-2-enoyl-CoA in the cytosol. 3-cis-2-trans-enoyl-CoA isomerase (EC 5.3.3.8), encoded by WP_052593114.1 or WP_052594092.1 or WP_052594481.1 or WP_052597506.1 or WP_083450389.1.
- (S)-3-Hydroxyoctadecanoyl-CoA <-> H2O + Trans-Octadec-2-enoyl-CoA in the cytosol. 3-hydroxyacyl-CoA dehydratase (3-hydroxyoctadecanoyl-CoA) (EC 4.2.1.134), encoded by WP_052593114.1 or WP_052594092.1 or WP_052594481.1 or WP_052597506.1 or WP_083450389.1.
- Hexadecenoyl-CoA (n-C16:1CoA) <-> Trans-Hexadec-2-enoyl-CoA in the cytosol. 3-cis-2-trans-enoyl-CoA isomerase (EC 5.3.3.8), encoded by WP_052593114.1 or WP_052594092.1 or WP_052594481.1 or WP_052597506.1 or WP_083450389.1.
- FAD + Palmitoyl-CoA (n-C16:0CoA) <-> FADH2 + Trans-Hexadec-2-enoyl-CoA in the cytosol. Acyl-CoA dehydrogenase (hexadecanoyl-CoA) (EC 1.3.99.3), encoded by WP_052590322.1 or WP_052591908.1 or WP_052594584.1 or WP_052594978.1 or WP_052595089.1 or WP_052596056.1 or WP_052597348.1.
- (S)-3-Hydroxyhexadecanoyl-CoA <-> H2O + Trans-Hexadec-2-enoyl-CoA in the cytosol. 3-hydroxyacyl-CoA dehydratase (3-hydroxyhexadecanoyl-CoA) (EC 4.2.1.74), encoded by WP_052591478.1 or WP_052593114.1 or WP_052594092.1 or WP_052594481.1 or WP_052597047.1 or WP_052597506.1 or WP_083450389.1.
- 2 Acetyl-CoA <-> Acetoacetyl-CoA + CoA in the cytosol. Acetyl-CoA C-acetyltransferase (EC 2.3.1.9), encoded by WP_052589160.1 or WP_052593112.1 or WP_052594172.1 or WP_052594945.1 or WP_052595224.1.
- Acetoacetyl-CoA + H+ + NADH <-> (S)-3-Hydroxybutanoyl-CoA + NAD+ in the cytosol. 3-hydroxyacyl-CoA dehydrogenase (acetoacetyl-CoA) (EC 1.1.1.35), encoded by WP_052593114.1.
- (S)-3-Hydroxybutanoyl-CoA + NAD+ -> Acetoacetyl-CoA + H+ + NADH in the cytosol. 3-hydroxyacyl-CoA dehydrogenase (acetoacetyl-CoA) (EC 1.1.1.35), encoded by WP_052590866.1 or WP_052593114.1.
- Acetoacetyl-CoA + CoA -> 2 Acetyl-CoA in the cytosol. 3-ketoacyl-CoA thiolase (EC 2.3.1.9), encoded by WP_052591044.1 or WP_052593112.1 or WP_052594945.1.
- Acetyl-CoA + Butanoyl-CoA <-> 3-Oxohexanoyl-CoA + CoA in the cytosol. Acetyl-CoA C-acyltransferase (butanoyl-CoA) (r) (EC 2.3.1.9), encoded by WP_052589160.1 or WP_052591044.1 or WP_052593112.1 or WP_052594945.1.
- 3-Oxohexanoyl-CoA + H+ + NADH <-> (S)-3-Hydroxyhexanoyl-CoA + NAD+ in the cytosol. 3-hydroxyacyl-CoA dehydrogenase (3-oxohexanoyl-CoA) (EC 1.1.1.35), encoded by WP_052593114.1.
- (S)-3-Hydroxyhexanoyl-CoA + NAD+ -> 3-Oxohexanoyl-CoA + H+ + NADH in the cytosol. 3-hydroxyacyl-CoA dehydrogenase (3-oxohexanoyl-CoA) (EC 1.1.1.35), encoded by WP_052590866.1 or WP_052593114.1.
- Acetyl-CoA + Hexanoyl-CoA (n-C6:0CoA) <-> 3-Oxooctanoyl-CoA + CoA in the cytosol. Acetyl-CoA C-acyltransferase (hexanoyl-CoA) (r) (EC 2.3.1.9), encoded by WP_052589160.1 or WP_052591044.1 or WP_052593112.1 or WP_052594945.1.
- 3-Oxooctanoyl-CoA + H+ + NADH <-> (S)-3-Hydroxyoctanoyl-CoA + NAD+ in the cytosol. 3-hydroxyacyl-CoA dehydrogenase (3-oxooctanoyl-CoA) (EC 1.1.1.35), encoded by WP_052593114.1.
- (S)-3-Hydroxyoctanoyl-CoA + NAD+ -> 3-Oxooctanoyl-CoA + H+ + NADH in the cytosol. 3-hydroxyacyl-CoA dehydrogenase (3-oxooctanoyl-CoA) (EC 1.1.1.35), encoded by WP_052590866.1 or WP_052593114.1.
- Acetyl-CoA + Octanoyl-CoA (n-C8:0CoA) <-> 3-Oxodecanoyl-CoA + CoA in the cytosol. Acetyl-CoA C-acyltransferase (octanoyl-CoA) (r) (EC 2.3.1.9), encoded by WP_052589160.1 or WP_052591044.1 or WP_052593112.1 or WP_052594945.1.
- 3-Oxodecanoyl-CoA + H+ + NADH <-> (S)-3-Hydroxydecanoyl-CoA + NAD+ in the cytosol. 3-hydroxyacyl-CoA dehydrogenase (3-oxodecanoyl-CoA) (EC 1.1.1.35), encoded by WP_052593114.1.
- (S)-3-Hydroxydecanoyl-CoA <-> Trans-Dec-2-enoyl-CoA + H2O in the cytosol. 3-hydroxyacyl-CoA dehydratase (3-hydroxydecanoyl-CoA) (EC 4.2.1.74), encoded by WP_052591478.1 or WP_052593114.1 or WP_052594092.1 or WP_052594481.1 or WP_052597047.1 or WP_052597506.1 or WP_083450389.1.
- Decanoyl-CoA (n-C10:0CoA) + FAD <-> Trans-Dec-2-enoyl-CoA + FADH2 in the cytosol. Acyl-CoA dehydrogenase (decanoyl-CoA) (EC 1.3.99.3), encoded by WP_052590322.1 or WP_052591908.1 or WP_052594584.1 or WP_052594978.1 or WP_052595089.1 or WP_052596056.1 or WP_052597348.1.
- (S)-3-Hydroxydecanoyl-CoA + NAD+ -> 3-Oxodecanoyl-CoA + H+ + NADH in the cytosol. 3-hydroxyacyl-CoA dehydrogenase (3-oxodecanoyl-CoA) (EC 1.1.1.35), encoded by WP_052590866.1 or WP_052593114.1.
- Acetyl-CoA + Dodecanoyl-CoA (n-C12:0CoA) <-> 3-Oxotetradecanoyl-CoA + CoA in the cytosol. Acetyl-CoA C-acyltransferase (dodecanoyl-CoA) (r) (EC 2.3.1.9), encoded by WP_052589160.1 or WP_052593112.1 or WP_052594945.1.
- 3-Oxotetradecanoyl-CoA + H+ + NADH <-> (S)-3-Hydroxytetradecanoyl-CoA + NAD+ in the cytosol. 3-hydroxyacyl-CoA dehydrogenase (3-oxotetradecanoyl-CoA) (EC 1.1.1.35), encoded by WP_052593114.1.
- (S)-3-Hydroxytetradecanoyl-CoA + NAD+ -> 3-Oxotetradecanoyl-CoA + H+ + NADH in the cytosol. 3-hydroxyacyl-CoA dehydrogenase (3-oxotetradecanoyl-CoA) (EC 1.1.1.35), encoded by WP_052590866.1 or WP_052593114.1.
- Acetyl-CoA + Tetradecanoyl-CoA (n-C14:0CoA) <-> 3-Oxohexadecanoyl-CoA + CoA in the cytosol. Acetyl-CoA C-acyltransferase (tetradecanoyl-CoA) (r) (EC 2.3.1.9), encoded by WP_052589160.1 or WP_052591044.1 or WP_052593112.1 or WP_052594945.1.
- 3-Oxohexadecanoyl-CoA + H+ + NADH <-> (S)-3-Hydroxyhexadecanoyl-CoA + NAD+ in the cytosol. 3-hydroxyacyl-CoA dehydrogenase (3-oxohexadecanoyl-CoA) (EC 1.1.1.35), encoded by WP_052593114.1.
- (S)-3-Hydroxyhexadecanoyl-CoA + NAD+ -> 3-Oxohexadecanoyl-CoA + H+ + NADH in the cytosol. 3-hydroxyacyl-CoA dehydrogenase (3-oxohexadecanoyl-CoA) (EC 1.1.1.35), encoded by WP_052590866.1 or WP_052593114.1.
- 3-Oxooctadecanoyl-CoA + CoA <-> Acetyl-CoA + Palmitoyl-CoA (n-C16:0CoA) in the cytosol. Acetyl-CoA acyltransferase (hexadecanoyl-CoA), (r), encoded by WP_052589160.1 or WP_052591044.1 or WP_052593112.1 or WP_052594945.1.
- Acetyl-CoA + ATP + Bicarbonate -> ADP + H+ + Malonyl-CoA + Phosphate in the cytosol. Acetyl-CoA carboxylase (EC 6.4.1.2), encoded by WP_052589568.1 and WP_052590405.1.
- Acyl carrier protein + Malonyl-CoA <-> CoA + Malonyl-[acyl-carrier protein] in the cytosol. Malonyl-CoA-ACP transacylase (EC 2.3.1.86), encoded by WP_052592100.1.
- Acetyl-ACP + H+ + Malonyl-[acyl-carrier protein] -> Acyl carrier protein + Acetoacetyl-ACP + CO2 in the cytosol. Beta-ketoacyl-ACP synthase (EC 2.3.1.86), encoded by WP_052590408.1 or WP_052592092.1.
- Acyl carrier protein + Acetyl-CoA <-> Acetyl-ACP + CoA in the cytosol. Acetyl-CoA ACP transacylase (EC 2.3.1.86), encoded by WP_052590408.1 or WP_052592092.1.
- Acetyl-CoA + H+ + Malonyl-[acyl-carrier protein] -> Acetoacetyl-ACP + CO2 + CoA in the cytosol. Beta-ketoacyl-ACP synthase (2) (EC 2.3.1.180), encoded by WP_052590408.1 or WP_052592092.1.
- Dodecanoyl-ACP (n-C12:0ACP) + 2 H+ + Malonyl-[acyl-carrier protein] + NADPH -> (R)-3-Hydroxytetradecanoyl-[acyl-carrier protein] + Acyl carrier protein + CO2 + NADP+ in the cytosol. 3-hydroxy-myristoyl-ACP synthesis, encoded by WP_052590402.1 and WP_052592092.1.
- H+ + Malonyl-[acyl-carrier protein] -> Acetyl-ACP + CO2 in the cytosol. Malonyl-ACP decarboxylase (EC 4.1.1.87), encoded by WP_052590408.1 or WP_052592092.1.
- 3-Oxododecanoyl-CoA + CoA -> Acetyl-CoA + Decanoyl-CoA (n-C10:0CoA) in the cytosol. Acetyl-CoA C-acyltransferase (decanoyl-CoA) (r) (EC 2.3.1.9), encoded by WP_052589160.1 or WP_052593112.1 or WP_052594945.1.
- 3-Oxododecanoyl-CoA + H+ + NADH <-> (S)-3-Hydroxydodecanoyl-CoA + NAD+ in the cytosol. 3-hydroxyacyl-CoA dehydrogenase (3-oxododecanoyl-CoA) (EC 1.1.1.35), encoded by WP_052593114.1.
- (S)-3-Hydroxydodecanoyl-CoA + NAD+ -> 3-Oxododecanoyl-CoA + H+ + NADH in the cytosol. 3-hydroxyacyl-CoA dehydrogenase (3-oxododecanoyl-CoA) (EC 1.1.1.35), encoded by WP_052590866.1 or WP_052593114.1.
- 3-Oxooctadecanoyl-CoA + H+ + NADH <-> (S)-3-Hydroxyoctadecanoyl-CoA + NAD+ in the cytosol. 3-hydroxyacyl-CoA dehydrogenase (3-oxooctadecanoyl-CoA), peroxisomal (EC 1.1.1.35), encoded by WP_052593114.1.
- (S)-3-Hydroxyoctadecanoyl-CoA + NAD+ -> 3-Oxooctadecanoyl-CoA + H+ + NADH in the cytosol. 3-hydroxyacyl-CoA dehydrogenase (3-oxooctadecanoyl-CoA) (EC 1.1.1.35), encoded by WP_052593114.1.

Genes: WP_052589160.1, WP_052593112.1, WP_052594172.1, WP_052594945.1, WP_052595224.1, WP_052591044.1, WP_052589568.1, WP_052590405.1, WP_052590322.1, WP_052591908.1, WP_052594584.1, WP_052594978.1, WP_052595089.1, WP_052596056.1, WP_052597348.1, WP_052590408.1, WP_052592092.1, WP_052593114.1, WP_052594092.1, WP_052594481.1, WP_052597506.1, WP_083450389.1, WP_052591478.1, WP_052597047.1, WP_052590866.1, WP_052590402.1, WP_052592100.1